AGORA2 Lactobacillus agilis UMNLA4: Respiration
Organism: Lactobacillus agilis UMNLA4
7 reactions and 12 genes.
Reactions are grouped by the subsystem they have in other AGORA2 strains.

reaction | equation | compartment | EC | gene rule | PMID
ATPS4: ATP synthase (four protons for one ATP) | ADP [cytoplasm] + 4 proton [extracellular] + hydrogenphosphate [cytoplasm] -> ATP [cytoplasm] + Water [cytoplasm] + 3 proton [cytoplasm] | several | 3.6.3.14 | AYP72_RS00030 and unknown genes and AYP72_RS00045 and AYP72_RS00035 and AYP72_RS00040 and unknown gene and AYP72_RS00025 and unknown gene | -
CYTBD: cytochrome oxidase bd (ubiquinol-8: 2 protons) | 2 proton [cytoplasm] + 0.5 O2 [cytoplasm] + Ubiquinol-8 [cytoplasm] -> Water [cytoplasm] + 2 proton [extracellular] + Ubiquinone-8 [cytoplasm] | several | 1.10.3.14 | (AYP72_RS08780 and AYP72_RS08785) or (unknown gene and AYP72_RS08795 and AYP72_RS08790 and unknown genes | -
HYD1: hydrogenase (ubiquinone-8: 2 protons) | Hydrogen [cytoplasm] + 2 proton [cytoplasm] + Ubiquinone-8 [cytoplasm] -> 2 proton [extracellular] + Ubiquinol-8 [cytoplasm] | several | 1.12.99.6 | unknown genes and AYP72_RS08780 and unknown genes | -
NADH5: NADH dehydrogenase (ubiquinone-8 ) | proton + Nicotinamide adenine dinucleotide - reduced + Ubiquinone-8 -> Nicotinamide adenine dinucleotide + Ubiquinol-8 | cytoplasm | 1.6.5.3 | AYP72_RS08810 or AYP72_RS09535 or AYP72_RS08155 | -
NADH9: NADH dehydrogenase (demethylmenaquinone-8 & 0 protons) | 2-Demethylmenaquinone 8 + proton + Nicotinamide adenine dinucleotide - reduced -> 2-Demethylmenaquinol 8 + Nicotinamide adenine dinucleotide | cytoplasm | 1.6.5.3 | AYP72_RS08810 or AYP72_RS08155 or AYP72_RS09535 | -
CYTBD2: cytochrome oxidase bd (menaquinol-8: 2 protons) | 2 proton [cytoplasm] + Menaquinol 8 [cytoplasm] + 0.5 O2 [cytoplasm] -> Water [cytoplasm] + 2 proton [extracellular] + Menaquinone 8 [cytoplasm] | several | 1.10.3.12 | AYP72_RS08780 or AYP72_RS08785 | -
NADH10: NADH dehydrogenase (menaquinone-8 & 0 protons) | proton + Menaquinone 8 + Nicotinamide adenine dinucleotide - reduced -> Menaquinol 8 + Nicotinamide adenine dinucleotide | cytoplasm | 1.6.5.3 | AYP72_RS09535 or AYP72_RS08155 or AYP72_RS08810 | -

Genes: AYP72_RS00030, AYP72_RS00045, AYP72_RS00035, AYP72_RS00040, AYP72_RS00025, AYP72_RS08780, AYP72_RS08785, AYP72_RS08795, AYP72_RS08790, AYP72_RS09535, AYP72_RS08155, AYP72_RS08810